A KEGG organism pathway
Organism: Myotis davidii (David's myotis) (Eukaryotes > Animals > Mammals > Chiroptera)
The steps and any description are KEGG's general ones. This genome's genes are matched to them by orthology.

[Interactions and regulation (reference wiring, genes placed by orthology)]
TNF activates TNFRSF1A.
TNFRSF1A indirectly activates NFKB1/RELA.
NFKB1/RELA induces expression of IL6.
IL6 activates IL6R.
INS activates INSR.
INSR activates IRS1/IRS2.
IRS1/IRS2 activates PIK3CA group (PIK3CA, PIK3CB, PIK3CD, PIK3R1, PIK3R3, PIK3R2).
PIK3CA group indirectly activates AKT3/AKT2.
AKT3/AKT2 inhibits GSK3A/GSK3B by phosphorylation.
LEP activates LEPR.
LEPR indirectly activates PRKAA1 group (PRKAA1, PRKAA2, PRKAB2, PRKAB1, PRKAG2, PRKAG3, PRKAG1).
D-Glucose activates MLX/MLXIPL/MLXIP.
MLX/MLXIPL/MLXIP induces expression of PKLR.
NR1H3 binds RXRA.
The complex of NR1H3 + RXRA induces expression of SREBF1.
ADIPOQ activates ADIPOR1/ADIPOR2/102768354 [ADIPOR].
ADIPOQ indirectly activates PPARA.
ADIPOR1/ADIPOR2/102768354 [ADIPOR] indirectly activates PRKAA1 group.
PPARA binds RXRA.
Fatty acid indirectly activates PPARA, CDC42, RAC1, TNF and ERN1.
Fatty acid activates FASLG.
TNF indirectly activates MAPK8/MAPK9/102775351 [JNK].
MAPK8/MAPK9/102775351 [JNK] activates ITCH by phosphorylation.
ITCH indirectly activates CASP8.
CASP8 activates BID.
BID indirectly activates 102752458 [CYC] group (102752458 [CYC], 102759877 [CYC], 102771029 [CYC], 102774832 [CYC]).
102752458 [CYC] group indirectly activates CASP3 and CASP7.
RAC1 activates MAP3K11.
MAP3K11 indirectly activates MAPK8/MAPK9/102775351 [JNK].
MAPK8/MAPK9/102775351 [JNK] activates FOS/JUN/JUNB.
CDC42 activates MAP3K11.
ERN1 activates TRAF2 and XBP1.
TRAF2 activates MAP3K5 and IKBKB.
MAP3K5 activates MAPK8/MAPK9/102775351 [JNK].
IKBKB activates NFKB1/RELA.
NFKB1/RELA induces expression of IL1A/IL1B and TNF.
FASLG activates FAS.
FAS indirectly activates CASP8.
EIF2S1 activates ATF4.
ATF4 activates DDIT3.
DDIT3 activates BCL2L11.
BCL2L11 activates BAX.

[Genes]
SDHA (102766070): succinate dehydrogenase complex flavoprotein subunit A [K00234; EC 1.3.5.1]
SDHB (102752857): succinate dehydrogenase complex iron sulfur subunit B [K00235; EC 1.3.5.1]
102771621: succinate dehydrogenase (ubiquinone) iron-sulfur subunit [K00235; EC 1.3.5.1]
SDHC (102753591): succinate dehydrogenase complex subunit C [K00236]
SDHD (102763784): succinate dehydrogenase complex subunit D [K00237]
102769800: ubiquinol-cytochrome c reductase iron-sulfur subunit [K00411; EC 7.1.1.8]
CYTB (22203925): cytochrome b [K00412]
102760882: ubiquinol-cytochrome c reductase cytochrome c1 subunit [K00413]
102762753: ubiquinol-cytochrome c reductase core subunit 1 [K00414]
102762680: ubiquinol-cytochrome c reductase core subunit 2 [K00415]
102768121: ubiquinol-cytochrome c reductase subunit 6 [K00416]
102756708: ubiquinol-cytochrome c reductase subunit 7 [K00417]
102773139: ubiquinol-cytochrome c reductase subunit 8 [K00418]
102771720: ubiquinol-cytochrome c reductase subunit 9 [K00419]
102771249: ubiquinol-cytochrome c reductase subunit 10 [K00420]
PIK3CA (102758951): phosphatidylinositol-4,5-bisphosphate 3-kinase catalytic subunit alpha [K00922; EC 2.7.1.153]
PIK3CB (102764343): phosphatidylinositol-4,5-bisphosphate 3-kinase catalytic subunit beta [K00922; EC 2.7.1.153]
PIK3CD (102766356): phosphatidylinositol-4,5-bisphosphate 3-kinase catalytic subunit delta [K00922; EC 2.7.1.153]
BAX (102761803): BCL2 associated X, apoptosis regulator [K02159]
CASP3 (102760961): caspase 3 [K02187; EC 3.4.22.56]
102771221: cytochrome c oxidase subunit 1 [K02256; EC 7.1.1.9]
COX1 (22203924): cytochrome c oxidase subunit I [K02256; EC 7.1.1.9]
COX2 (22203917): cytochrome c oxidase subunit II [K02261]
COX3 (22203920): cytochrome c oxidase subunit III [K02262]
102753514: cytochrome c oxidase subunit 4 [K02263]
102766630: cytochrome c oxidase subunit 4 [K02263]
102759134: cytochrome c oxidase subunit 5a [K02264]
102775072: cytochrome c oxidase subunit 5a [K02264]
102767813: cytochrome c oxidase subunit 5b [K02265]
102771275: cytochrome c oxidase subunit 6a [K02266]
102754707: cytochrome c oxidase subunit 6b [K02267]
102755379: cytochrome c oxidase subunit 6b [K02267]
102766597: cytochrome c oxidase subunit 6b [K02267]
102774839: cytochrome c oxidase subunit 6b [K02267]
102761581: cytochrome c oxidase subunit 6c [K02268]
102766586: cytochrome c oxidase subunit 6c [K02268]
102768725: cytochrome c oxidase subunit 6c [K02268]
COX7A2L (102764718): cytochrome c oxidase subunit 7a [K02270]
102765830: cytochrome c oxidase subunit 7a [K02270]
102767032: cytochrome c oxidase subunit 7a [K02270]
102769655: cytochrome c oxidase subunit 7b [K02271]
102770550: cytochrome c oxidase subunit 7b [K02271]
102761840: cytochrome c oxidase subunit 7c [K02272]
NFKB1 (102770715): nuclear factor kappa B subunit 1 [K02580]
PIK3R1 (102753036): phosphoinositide-3-kinase regulatory subunit 1 [K02649]
PIK3R3 (102760468): phosphoinositide-3-kinase regulatory subunit 3 [K02649]
PIK3R2 (102763670): phosphoinositide-3-kinase regulatory subunit 2 [K02649]
GSK3B (102751662): glycogen synthase kinase 3 beta [K03083; EC 2.7.11.26]
TNF (102758774): tumor necrosis factor [K03156]
TNFRSF1A (102768884): TNF receptor superfamily member 1A [K03158]
TRAF2 (102772361): TNF receptor associated factor 2 [K03173; EC 2.3.2.27]
EIF2S1 (102767480): eukaryotic translation initiation factor 2 subunit alpha [K03237]
NDUFS1 (102751403): NADH:ubiquinone oxidoreductase core subunit S1 [K03934; EC 7.1.1.2]
NDUFS2 (102774289): NADH:ubiquinone oxidoreductase core subunit S2 [K03935; EC 7.1.1.2]
NDUFS3 (102760190): NADH:ubiquinone oxidoreductase core subunit S3 [K03936; EC 7.1.1.2]
NDUFS4 (102760641): NADH:ubiquinone oxidoreductase subunit S4 [K03937]
NDUFS5 (102757032): NADH:ubiquinone oxidoreductase subunit S5 [K03938]
NDUFS6 (102772094): NADH:ubiquinone oxidoreductase subunit S6 [K03939]
NDUFS7 (102765313): NADH:ubiquinone oxidoreductase core subunit S7 [K03940; EC 7.1.1.2]
NDUFS8 (102763244): NADH:ubiquinone oxidoreductase core subunit S8 [K03941; EC 7.1.1.2]
NDUFV1 (102764280): NADH:ubiquinone oxidoreductase core subunit V1 [K03942; EC 7.1.1.2]
NDUFV2 (102763208): NADH:ubiquinone oxidoreductase core subunit V2 [K03943; EC 7.1.1.2]
NDUFV3 (102771385): NADH:ubiquinone oxidoreductase subunit V3 [K03944]
NDUFA1 (102754499): NADH:ubiquinone oxidoreductase subunit A1 [K03945]
NDUFA2 (102773943): NADH:ubiquinone oxidoreductase subunit A2 [K03946]
NDUFA3 (102762155): NADH:ubiquinone oxidoreductase subunit A3 [K03947]
102766991: NADH dehydrogenase (ubiquinone) 1 alpha subcomplex subunit 3 [K03947]
102754417: NADH dehydrogenase (ubiquinone) 1 alpha subcomplex subunit 4 [K03948]
COXFA4L2 (102768407): NDUFA4, mitochondrial complex associated like 2 [K03948]
COXFA4 (102771906): NDUFA4, mitochondrial complex associated [K03948]
NDUFA5 (102758455): NADH:ubiquinone oxidoreductase subunit A5 [K03949]
NDUFA6 (102770736): NADH:ubiquinone oxidoreductase subunit A6 [K03950]
NDUFA7 (102767488): NADH:ubiquinone oxidoreductase subunit A7 [K03951]
NDUFA8 (102753267): NADH:ubiquinone oxidoreductase subunit A8 [K03952]
NDUFA9 (102753722): NADH:ubiquinone oxidoreductase subunit A9 [K03953]
NDUFA10 (102761017): NADH:ubiquinone oxidoreductase subunit A10 [K03954]
NDUFAB1 (102751649): NADH:ubiquinone oxidoreductase subunit AB1 [K03955]
NDUFA11 (102773996): NADH:ubiquinone oxidoreductase subunit A11 [K03956]
NDUFB1 (102751928): NADH:ubiquinone oxidoreductase subunit B1 [K03957]
NDUFB2 (102760710): NADH:ubiquinone oxidoreductase subunit B2 [K03958]
NDUFB3 (102764986): NADH:ubiquinone oxidoreductase subunit B3 [K03959]
NDUFB4 (102775195): NADH:ubiquinone oxidoreductase subunit B4 [K03960]
NDUFB5 (102757348): NADH:ubiquinone oxidoreductase subunit B5 [K03961]
NDUFB6 (102761184): NADH:ubiquinone oxidoreductase subunit B6 [K03962]
NDUFB7 (102752110): NADH:ubiquinone oxidoreductase subunit B7 [K03963]
NDUFB8 (102758613): NADH:ubiquinone oxidoreductase subunit B8 [K03964]
NDUFB9 (102770207): NADH:ubiquinone oxidoreductase subunit B9 [K03965]
NDUFB10 (102772100): NADH:ubiquinone oxidoreductase subunit B10 [K03966]
NDUFC1 (102759593): NADH:ubiquinone oxidoreductase subunit C1 [K03967]
102762646: NADH dehydrogenase (ubiquinone) 1 subunit C1 [K03967]
NDUFC2 (102758211): NADH:ubiquinone oxidoreductase subunit C2 [K03968]
ATF4 (102763654): activating transcription factor 4 [K04374]
FOS (102764239): Fos proto-oncogene, AP-1 transcription factor subunit [K04379]
IL1A (102770100): interleukin 1 alpha [K04383]
FASLG (102759597): Fas ligand [K04389]
FAS (102760302): Fas cell surface death receptor [K04390]
RAC1 (102759477): ras-related C3 botulinum toxin substrate 1 (rho family, small GTP binding protein Rac1) [K04392]
CDC42 (102758165): cell division cycle 42 [K04393]
CASP7 (102768516): caspase 7 [K04397; EC 3.4.22.60]
CASP8 (102761550): caspase 8 [K04398; EC 3.4.22.61]
MAP3K11 (102771577): mitogen-activated protein kinase kinase kinase 11 [K04419; EC 2.7.11.25]
MAP3K5 (102771311): mitogen-activated protein kinase kinase kinase 5 [K04426; EC 2.7.11.25]
MAPK8 (102764416): mitogen-activated protein kinase 8 [K04440; EC 2.7.11.24]
MAPK9 (102772062): mitogen-activated protein kinase 9 [K04440; EC 2.7.11.24]
102775351: mitogen-activated protein kinase 10 [K04440; EC 2.7.11.24]
MAPK14 (102755728): mitogen-activated protein kinase 14 [K04441; EC 2.7.11.24]
MAPK13 (102756012): mitogen-activated protein kinase 13 [K04441; EC 2.7.11.24]
MAPK12 (102770021): mitogen-activated protein kinase 12 [K04441; EC 2.7.11.24]
MAPK11 (102770309): mitogen-activated protein kinase 11 [K04441; EC 2.7.11.24]
JUN (102752693): Jun proto-oncogene, AP-1 transcription factor subunit [K04448]
JUNB (107183844): JunB proto-oncogene, AP-1 transcription factor subunit [K04448]
DDIT3 (102764039): DNA damage inducible transcript 3 [K04452]
AKT3 (102772266): AKT serine/threonine kinase 3 [K04456; EC 2.7.11.1]
AKT2 (102773065): AKT serine/threonine kinase 2 [K04456; EC 2.7.11.1]
IL1B (102769803): interleukin 1 beta [K04519]
INS (102753598): insulin [K04526]
INSR (102766590): insulin receptor [K04527; EC 2.7.10.1]
BID (102751916): BH3 interacting domain death agonist [K04726]
RELA (102770704): RELA proto-oncogene, NF-kB subunit [K04735]
IL6R (102757197): interleukin 6 receptor [K05055]
LEPR (102757565): leptin receptor [K05062]
IL6 (102760336): interleukin 6 [K05405]
LEP (102759608): leptin [K05424]
ITCH (102766823): itchy E3 ubiquitin protein ligase [K05632; EC 2.3.2.26]
IRS2 (102753060): insulin receptor substrate 2 [K07187]
SREBF1 (102767914): sterol regulatory element binding transcription factor 1 [K07197]
PRKAA1 (102759339): protein kinase AMP-activated catalytic subunit alpha 1 [K07198; EC 2.7.11.31]
PRKAA2 (102774877): protein kinase AMP-activated catalytic subunit alpha 2 [K07198; EC 2.7.11.31]
PRKAB2 (102766305): protein kinase AMP-activated non-catalytic subunit beta 2 [K07199]
PRKAB1 (102768765): protein kinase AMP-activated non-catalytic subunit beta 1 [K07199]
PRKAG2 (102759388): protein kinase AMP-activated non-catalytic subunit gamma 2 [K07200]
PRKAG3 (102761682): protein kinase AMP-activated non-catalytic subunit gamma 3 [K07200]
PRKAG1 (102762694): protein kinase AMP-activated non-catalytic subunit gamma 1 [K07200]
IKBKB (102773824): inhibitor of nuclear factor kappa B kinase subunit beta [K07209; EC 2.7.11.10]
PPARA (102773112): peroxisome proliferator activated receptor alpha [K07294]
ADIPOQ (102753417): adiponectin, C1Q and collagen domain containing [K07296]
ADIPOR1 (102756180): adiponectin receptor 1 [K07297]
102768354: adiponectin receptor [K07297]
ADIPOR2 (102773758): adiponectin receptor 2 [K07297]
102760593: cytochrome P450 family 2 subfamily E1 [K07415; EC 1.14.14.-]
RXRA (102762226): retinoid X receptor alpha [K08524]
PPARG (102771129): peroxisome proliferator activated receptor gamma [K08530]
NR1H3 (102755020): nuclear receptor subfamily 1 group H member 3 [K08536]
102752458: cytochrome c [K08738]
102759877: cytochrome c [K08738]
102771029: cytochrome c [K08738]
102774832: cytochrome c [K08738]
GSK3A (102765679): glycogen synthase kinase 3 alpha [K08822; EC 2.7.11.26]
ERN1 (102773882): endoplasmic reticulum to nucleus signaling 1 [K08852; EC 2.7.11.1, 3.1.26.-]
XBP1 (102767486): X-box binding protein 1 [K09027]
MLX (102754019): MLX, MAX dimerization protein [K09113]
MLXIPL (102760967): MLX interacting protein like [K09113]
MLXIP (102774788): MLX interacting protein [K09113]
CXCL8 (102761051): C-X-C motif chemokine ligand 8 [K10030]
NDUFB11 (102753621): NADH:ubiquinone oxidoreductase subunit B11 [K11351]
NDUFA12 (102770928): NADH:ubiquinone oxidoreductase subunit A12 [K11352]
NDUFA13 (102761295): NADH:ubiquinone oxidoreductase subunit A13 [K11353]
PKLR (102762600): pyruvate kinase, liver and RBC [K12406; EC 2.7.1.40]
TGFB1 (102752983): transforming growth factor beta 1 [K13375]
IRS1 (102752666): insulin receptor substrate 1 [K16172]
BCL2L11 (102755481): Bcl-2-like protein 11 [K16341]

This pathway is Non-alcoholic fatty liver disease - Myotis davidii (David's myotis).
KEGG pathway myd04932
Class: Human Diseases > Endocrine and metabolic disease
